A KEGG organism pathway
Organism: Nitratireductor thuwali (Prokaryotes > Bacteria > Alphaproteobacteria > Nitratireductor)
Projected from a reference pathway through KEGG orthologs, so not all of it need apply to this organism.

Reaction sequence 1 (genes listed for only part of it):
1. Palmitoyl-CoA => trans-Hexadec-2-enoyl-CoA. Palmitoyl-CoA + FAD <=> trans-Hexadec-2-enoyl-CoA + FADH2 (R01279, EC 1.3.8.7, 1.3.8.8, 1.3.99.-). Catalysed by acyl-CoA dehydrogenase: NTH_01355, mmgC_4 (NTH_04444), mmgC_5 (NTH_04447), NTH_04498, mmgC_8 (NTH_04505); long-chain-acyl-CoA dehydrogenase: mmgC_1 (NTH_02531); acyl-CoA dehydrogenase: fadE (NTH_01602).
2. trans-Hexadec-2-enoyl-CoA <=> (S)-3-Hydroxyhexadecanoyl-CoA. (S)-3-Hydroxyhexadecanoyl-CoA <=> trans-Hexadec-2-enoyl-CoA + H2O (R04738, EC 4.2.1.17). Catalysed by enoyl-CoA hydratase: echA8_1 (NTH_02193); 3-hydroxyacyl-CoA dehydrogenase / enoyl-CoA hydratase / 3-hydroxybutyryl-CoA epimerase: fadJ_1 (NTH_00510), fadJ_2 (NTH_02534).
3. (S)-3-Hydroxyhexadecanoyl-CoA <=> 3-Oxopalmitoyl-CoA. (S)-3-Hydroxyhexadecanoyl-CoA + NAD+ <=> 3-Oxopalmitoyl-CoA + NADH + H+ (R04737, EC 1.1.1.35). Catalysed by 3-hydroxyacyl-CoA dehydrogenase / enoyl-CoA hydratase / 3-hydroxybutyryl-CoA epimerase: fadJ_1, fadJ_2; 3-hydroxyacyl-CoA dehydrogenase: fadB_1 (NTH_03044).
4. 3-Oxopalmitoyl-CoA <=> Tetradecanoyl-CoA + Acetyl-CoA. Reaction R03991. No gene is listed for this step.
5. Tetradecanoyl-CoA => trans-Tetradec-2-enoyl-CoA. Tetradecanoyl-CoA + FAD <=> trans-Tetradec-2-enoyl-CoA + FADH2 (R03990, EC 1.3.8.7, 1.3.8.8, 1.3.99.-). Catalysed by acyl-CoA dehydrogenase: NTH_01355, mmgC_4, mmgC_5, NTH_04498, mmgC_8; long-chain-acyl-CoA dehydrogenase: mmgC_1; acyl-CoA dehydrogenase: fadE.
6. trans-Tetradec-2-enoyl-CoA <=> (S)-3-Hydroxytetradecanoyl-CoA. (S)-3-Hydroxytetradecanoyl-CoA <=> trans-Tetradec-2-enoyl-CoA + H2O (R04740, EC 4.2.1.17). Catalysed by enoyl-CoA hydratase: echA8_1; 3-hydroxyacyl-CoA dehydrogenase / enoyl-CoA hydratase / 3-hydroxybutyryl-CoA epimerase: fadJ_1, fadJ_2.
7. (S)-3-Hydroxytetradecanoyl-CoA <=> 3-Oxotetradecanoyl-CoA. (S)-3-Hydroxytetradecanoyl-CoA + NAD+ <=> 3-Oxotetradecanoyl-CoA + NADH (R04739, EC 1.1.1.35). Catalysed by 3-hydroxyacyl-CoA dehydrogenase / enoyl-CoA hydratase / 3-hydroxybutyryl-CoA epimerase: fadJ_1, fadJ_2; 3-hydroxyacyl-CoA dehydrogenase: fadB_1.
8. 3-Oxotetradecanoyl-CoA <=> Lauroyl-CoA + Acetyl-CoA. Reaction R03858. No gene is listed for this step.
9. Lauroyl-CoA => 2-trans-Dodecenoyl-CoA. Lauroyl-CoA + FAD <=> 2-trans-Dodecenoyl-CoA + FADH2 (R03857, EC 1.3.8.7, 1.3.8.8, 1.3.99.-). Catalysed by acyl-CoA dehydrogenase: NTH_01355, mmgC_4, mmgC_5, NTH_04498, mmgC_8; long-chain-acyl-CoA dehydrogenase: mmgC_1; acyl-CoA dehydrogenase: fadE.
10. 2-trans-Dodecenoyl-CoA <=> (S)-3-Hydroxydodecanoyl-CoA. (S)-3-Hydroxydodecanoyl-CoA <=> 2-trans-Dodecenoyl-CoA + H2O (R04170, EC 4.2.1.17). Catalysed by enoyl-CoA hydratase: echA8_1; 3-hydroxyacyl-CoA dehydrogenase / enoyl-CoA hydratase / 3-hydroxybutyryl-CoA epimerase: fadJ_1, fadJ_2.
11. (S)-3-Hydroxydodecanoyl-CoA <=> 3-Oxododecanoyl-CoA. (S)-3-Hydroxydodecanoyl-CoA + NAD+ <=> 3-Oxododecanoyl-CoA + NADH + H+ (R04741, EC 1.1.1.35). Catalysed by 3-hydroxyacyl-CoA dehydrogenase / enoyl-CoA hydratase / 3-hydroxybutyryl-CoA epimerase: fadJ_1, fadJ_2; 3-hydroxyacyl-CoA dehydrogenase: fadB_1.
12. 3-Oxododecanoyl-CoA <=> Decanoyl-CoA + Acetyl-CoA. Reaction R04742. No gene is listed for this step.
13. Decanoyl-CoA => trans-Dec-2-enoyl-CoA. Decanoyl-CoA + FAD <=> trans-Dec-2-enoyl-CoA + FADH2 (R04754, EC 1.3.8.7, 1.3.8.8, 1.3.99.-). Catalysed by acyl-CoA dehydrogenase: NTH_01355, mmgC_4, mmgC_5, NTH_04498, mmgC_8; long-chain-acyl-CoA dehydrogenase: mmgC_1; acyl-CoA dehydrogenase: fadE.
14. trans-Dec-2-enoyl-CoA <=> (S)-Hydroxydecanoyl-CoA. (S)-Hydroxydecanoyl-CoA <=> trans-Dec-2-enoyl-CoA + H2O (R04744, EC 4.2.1.17). Catalysed by enoyl-CoA hydratase: echA8_1; 3-hydroxyacyl-CoA dehydrogenase / enoyl-CoA hydratase / 3-hydroxybutyryl-CoA epimerase: fadJ_1, fadJ_2.
15. (S)-Hydroxydecanoyl-CoA <=> 3-Oxodecanoyl-CoA. (S)-Hydroxydecanoyl-CoA + NAD+ <=> 3-Oxodecanoyl-CoA + NADH + H+ (R04743, EC 1.1.1.35). Catalysed by 3-hydroxyacyl-CoA dehydrogenase: fadB_1.
16. 3-Oxodecanoyl-CoA <=> Octanoyl-CoA + Acetyl-CoA. Reaction R03778. No gene is listed for this step.
17. Octanoyl-CoA => trans-Oct-2-enoyl-CoA. Octanoyl-CoA + FAD <=> trans-Oct-2-enoyl-CoA + FADH2 (R03777, EC 1.3.8.7, 1.3.8.8, 1.3.99.-). Catalysed by acyl-CoA dehydrogenase: NTH_01355, mmgC_4, mmgC_5, NTH_04498, mmgC_8; long-chain-acyl-CoA dehydrogenase: mmgC_1; acyl-CoA dehydrogenase: fadE.
18. trans-Oct-2-enoyl-CoA <=> (S)-3-Hydroxyoctanoyl-CoA. (S)-3-Hydroxyoctanoyl-CoA <=> trans-Oct-2-enoyl-CoA + H2O (R04746, EC 4.2.1.17). Catalysed by enoyl-CoA hydratase: echA8_1; 3-hydroxyacyl-CoA dehydrogenase / enoyl-CoA hydratase / 3-hydroxybutyryl-CoA epimerase: fadJ_1, fadJ_2.
19. (S)-3-Hydroxyoctanoyl-CoA <=> 3-Oxooctanoyl-CoA. (S)-3-Hydroxyoctanoyl-CoA + NAD+ <=> 3-Oxooctanoyl-CoA + NADH + H+ (R04745, EC 1.1.1.35). Catalysed by 3-hydroxyacyl-CoA dehydrogenase / enoyl-CoA hydratase / 3-hydroxybutyryl-CoA epimerase: fadJ_1, fadJ_2; 3-hydroxyacyl-CoA dehydrogenase: fadB_1.
20. 3-Oxooctanoyl-CoA <=> Hexanoyl-CoA + Acetyl-CoA. Reaction R04747. No gene is listed for this step.
21. Hexanoyl-CoA => trans-Hex-2-enoyl-CoA. Hexanoyl-CoA + FAD <=> trans-Hex-2-enoyl-CoA + FADH2 (R04751, EC 1.3.8.7, 1.3.8.8, 1.3.99.-). Catalysed by acyl-CoA dehydrogenase: NTH_01355, mmgC_4, mmgC_5, NTH_04498, mmgC_8; long-chain-acyl-CoA dehydrogenase: mmgC_1; acyl-CoA dehydrogenase: fadE.
22. trans-Hex-2-enoyl-CoA <=> (S)-Hydroxyhexanoyl-CoA. (S)-Hydroxyhexanoyl-CoA <=> trans-Hex-2-enoyl-CoA + H2O (R04749, EC 4.2.1.17). Catalysed by enoyl-CoA hydratase: echA8_1; 3-hydroxyacyl-CoA dehydrogenase / enoyl-CoA hydratase / 3-hydroxybutyryl-CoA epimerase: fadJ_1, fadJ_2.
23. (S)-Hydroxyhexanoyl-CoA <=> 3-Oxohexanoyl-CoA. (S)-Hydroxyhexanoyl-CoA + NAD+ <=> 3-Oxohexanoyl-CoA + NADH + H+ (R04748, EC 1.1.1.35). Catalysed by 3-hydroxyacyl-CoA dehydrogenase / enoyl-CoA hydratase / 3-hydroxybutyryl-CoA epimerase: fadJ_1, fadJ_2; 3-hydroxyacyl-CoA dehydrogenase: fadB_1.
24. 3-Oxohexanoyl-CoA <=> Butanoyl-CoA + Acetyl-CoA. Acetyl-CoA + Butanoyl-CoA <=> CoA + 3-Oxohexanoyl-CoA (R01177, EC 2.3.1.9). Catalysed by acetyl-CoA C-acetyltransferase: thlA (NTH_00511), phbA (NTH_01791), fadA_1 (NTH_02533), fadI (NTH_03353).
25. Butanoyl-CoA => Crotonoyl-CoA. Butanoyl-CoA + FAD <=> FADH2 + Crotonoyl-CoA (R01175, EC 1.3.8.7, 1.3.99.-). Catalysed by acyl-CoA dehydrogenase: NTH_01355, mmgC_4, mmgC_5, NTH_04498, mmgC_8; acyl-CoA dehydrogenase: fadE.
26. Crotonoyl-CoA <=> (S)-3-Hydroxybutanoyl-CoA. (S)-3-Hydroxybutanoyl-CoA <=> Crotonoyl-CoA + H2O (R03026, EC 4.2.1.17). Catalysed by enoyl-CoA hydratase: echA8_1; 3-hydroxyacyl-CoA dehydrogenase / enoyl-CoA hydratase / 3-hydroxybutyryl-CoA epimerase: fadJ_1, fadJ_2.
27. (S)-3-Hydroxybutanoyl-CoA <=> Acetoacetyl-CoA. (S)-3-Hydroxybutanoyl-CoA + NAD+ <=> Acetoacetyl-CoA + NADH + H+ (R01975, EC 1.1.1.35). Catalysed by 3-hydroxyacyl-CoA dehydrogenase / enoyl-CoA hydratase / 3-hydroxybutyryl-CoA epimerase: fadJ_1, fadJ_2; 3-hydroxyacyl-CoA dehydrogenase: fadB_1.
28. Acetoacetyl-CoA <=> Acetyl-CoA. 2 Acetyl-CoA <=> CoA + Acetoacetyl-CoA (R00238, EC 2.3.1.9). Catalysed by acetyl-CoA C-acetyltransferase: thlA, phbA, fadA_1, fadI.

Further reactions:
* Hexadecanoic acid <=> Palmitoyl-CoA. ATP + Hexadecanoic acid + CoA <=> AMP + Palmitoyl-CoA + Diphosphate (R01280, EC 6.2.1.3). Catalysed by long-chain-fatty-acid---CoA ligase: NTH_01377.
* (S)-3-Hydroxybutanoyl-CoA <=> (R)-3-Hydroxybutanoyl-CoA (R03276, EC 5.1.2.3). Catalysed by 3-hydroxyacyl-CoA dehydrogenase / enoyl-CoA hydratase / 3-hydroxybutyryl-CoA epimerase: fadJ_1, fadJ_2.
* Glutaryl-CoA => Crotonoyl-CoA. Glutaryl-CoA + FAD <=> FADH2 + Crotonoyl-CoA + CO2 (R02487, EC 1.3.8.6). Catalysed by glutaryl-CoA dehydrogenase: mmgC_2 (NTH_03020).
* Primary alcohol <=> Aldehyde. Primary alcohol + NAD+ <=> Aldehyde + NADH + H+ (R00623, EC 1.1.1.1). Catalysed by S-(hydroxymethyl)glutathione dehydrogenase / alcohol dehydrogenase: flhA_1 (NTH_00285).
* Aldehyde <=> Fatty acid. Aldehyde + NAD+ + H2O <=> Fatty acid + NADH + H+ (R00631, EC 1.2.1.3). Catalysed by aldehyde dehydrogenase (NAD+): betB_1 (NTH_02896), aldB (NTH_04160).
* Oxidized rubredoxin => Reduced rubredoxin. 2 Reduced rubredoxin + NAD+ + H+ <=> 2 Oxidized rubredoxin + NADH (R02000, EC 1.18.1.3). Catalysed by 3-phenylpropionate/trans-cinnamate dioxygenase ferredoxin reductase component: thcD (NTH_03075).

Name of this pathway: Fatty acid degradation - Nitratireductor thuwali
KEGG pathway ntu00071
Class: Metabolism > Lipid metabolism

Modules complete in this genome:
* beta-Oxidation, acyl-CoA synthesis (M00086)
